Asparagine biosynthesis in Sulfobacillus acidophilus TPY

Genome GCA_000219855.1 (Clostridia); 1 of 2 orthologous groups present.

- AsnB, Asparagine synthetase B (glutamine-hydrolyzing) (COG0367; EC 6.3.5.4): TPY_0727 (AEJ38922.1, 631 aa), TPY_0891 (AEJ39081.1, 307 aa), TPY_1088 (AEJ39278.1, 614 aa)
  L-aspartate + L-glutamine + ATP + H2O = L-asparagine + L-glutamate + AMP + diphosphate + H(+)
Not found in this genome: AsnA (COG2502)
